Carbohydrate-active enzymes of one genome, by CAZy family (locus or protein name [GenBank protein]).
Glycoside Hydrolases (GH) in 4 proteins; GlycosylTransferases (GT) in 29 proteins; Carbohydrate Esterases (CE) in 1 proteins; Carbohydrate-Binding Modules (CBM) in 1 proteins

GH23 (1): UPTC5044_0726 (SlT) [XMD94331.1]
GH23+CBM50 (1): UPTC5044_0656 (MltD) [XMD94263.1]
GHnc (2): UPTC5044_0017 [XMD93664.1]; UPTC5044_0054 [XMD93700.1]
GT2 (9): UPTC5044_0298 [XMD93938.1]; UPTC5044_0289 [XMD93929.1]; UPTC5044_1198 [XMD94789.1]; UPTC5044_1202 [XMD94793.1]; UPTC5044_0290 [XMD93930.1]; UPTC5044_1196 (WaaV) [XMD94788.1]; UPTC5044_0297 (fragment) [XMD93937.1]; UPTC5044_0291 [XMD93931.1]; UPTC5044_1200 [XMD94791.1]
GT2+GT2 (1): UPTC5044_1203 [XMD94794.1]
GT4 (4): UPTC5044_1209 (PglH) [XMD94800.1]; UPTC5044_1212 (PglA) [XMD94803.1]; UPTC5044_1210 (PglJ) [XMD94801.1]; UPTC5044_1199 [XMD94790.1]
GT9 (2): UPTC5044_1193 (WaaF) [XMD94785.1]; UPTC5044_1205 (WaaC) [XMD94796.1]
GT19 (1): UPTC5044_1328 (LpxB) [XMD94915.1]
GT28 (1): UPTC5044_0758 (MurG) [XMD94362.1]
GT30 (1): UPTC5044_0954 (KdtA) [XMD94550.1]
GT32 (1): UPTC5044_1201 [XMD94792.1]
GT51 (2): UPTC5044_1030 (PbpA) [XMD94626.1]; UPTC5044_1453 (PbpB) [XMD95028.1]
GT66 (1): UPTC5044_1211 (PglB) [XMD94802.1]
GT107+GT107 (1): UPTC5044_0308 (KpsC) [XMD93948.1]
GT119 (2): UPTC5044_0610 (RodA) [XMD94217.1]; UPTC5044_0590 (FtsW) [XMD94202.1]
GTnc (3): UPTC5044_0644 [XMD94251.1]; UPTC5044_1280 (PseG) [XMD94868.1]; UPTC5044_0288 [XMD93928.1]
CE11 (1): UPTC5044_0211 (LpxC) [XMD93852.1]

Together, these records describe Campylobacter lari 3439-36.